A KEGG organism pathway
Organism: Pyrus x bretschneideri (Chinese white pear) (Eukaryotes > Plants > Eudicots > Rose family)
The steps and any description are KEGG's general ones. This genome's genes are matched to them by orthology.

Reactions
Paragloboside => IV4Gala-nLc4-Cer. UDP-D-galactose + Paragloboside <=> UDP + IV4Gala-nLc4-Cer (R11375, EC 2.4.1.228). Catalysed by lactosylceramide 4-alpha-galactosyltransferase: 103928093, 103936603, 103936613, 103966356, 103966366, 103966368.

Name of this pathway: Glycosphingolipid biosynthesis - lacto and neolacto series - Pyrus x bretschneideri (Chinese white pear)
KEGG pathway pxb00601
Class: Metabolism > Glycan biosynthesis and metabolism
